Secondary metabolism > phenolics > p-coumaroyl-CoA biosynthesis > phenylalanine ammonia lyase activity > substrate adaptor of regulatory SCF ubiquitin ligase (SAGL1)
Gossypium hirsutum, MapMan bin assignment (PLAZA 5.0)

Identifier: 9.2.1.1.3
Parent bin: Secondary metabolism > phenolics > p-coumaroyl-CoA biosynthesis > phenylalanine ammonia lyase activity

Genes assigned to this bin (8):
Gohir.A06G057100, Gohir.A07G035200, Gohir.A13G213400, Gohir.A13G213500, Gohir.D06G055400, Gohir.D07G039200, Gohir.D13G217200, Gohir.D13G217300
